# Adrenergic signaling in cardiomyocytes - Camelus bactrianus (Bactrian camel)
KEGG pathway cbai04261
Organism: Camelus bactrianus (Bactrian camel) (Eukaryotes > Animals > Mammals > Artiodactyla)
The steps and any description are KEGG's general ones. This genome's genes are matched to them by orthology.
Class: Organismal Systems > Circulatory system

Cardiac myocytes express at least six subtypes of adrenergic receptor (AR) which include three subtypes of beta-AR (beta-1, beta-2, beta-3) and three subtypes of the alpha-1-AR (alpha-1A, alpha-1B, and alpha-1C). In the human heart the beta-1-AR is the pre- dominate receptor. Acute sympathetic stimulation of cardiac beta-1-ARs induces positive inotropic and chronotropic effects, the most effective mechanism to acutely increase output of the heart, by coupling to Gs, formation of cAMP by adenylyl cyclase (AC), and PKA- dependent phosphorylation of various target proteins (e.g., ryanodine receptor [RyR]; phospholamban [PLB], troponin I [TnI], and the L-type Ca2+ channel [LTCC]). Chronic beta-1-AR stimulation is detrimental and induces cardiomyocyte hypertrophy and apoptosis. beta-2-AR coupled to Gs exerts a proapoptotic action as well as beta-1-AR, while beta-2-AR coupled to Gi exerts an antiapoptotic action.

[Interactions and regulation (reference wiring, genes placed by orthology)]
- L-Noradrenaline activates ADRB1 and ADRB2.
- ADRB1 activates GNAS/105071802 [GNAS].
- GNAS/105071802 [GNAS] activates ADCY1 group (ADCY1, ADCY2, ADCY3, ADCY4, ADCY5, ADCY6, ADCY7, ADCY8, ADCY9).
- ADCY1 group activates RAPGEF3/RAPGEF4.
- RAPGEF3/RAPGEF4 activates MAPK13 group (MAPK13, MAPK14, MAPK12, MAPK11).
- ADRB2 activates GNAS/105071802 [GNAS] and GNAI2/GNAI1/GNAI3.
- GNAI2/GNAI1/GNAI3 activates MAPK3/MAPK1 and PIK3CG/PIK3R6/PIK3R5.
- PIK3CG/PIK3R6/PIK3R5 activates AKT1/AKT3/AKT2.
- L-Adrenaline activates ADRB1 and ADRB2.
- Isoproterenol activates ADRB1 and ADRB2.
- KCNK2 binds POPDC1/POPDC2/POPDC3.
- 3',5'-Cyclic AMP activates PRKACB/PRKACA and POPDC1/POPDC2/POPDC3.
- PRKACB/PRKACA activates ATP1A1 group (ATP1A1, ATP1A3, ATP1B4, ATP1B2, ATP1B1, ATP1B3, 105069515 [ATP1A], 105069516 [ATP1A]), SLC9A1, KCNQ1/KCNE1, ATP2B3 group (ATP2B3, ATP2B4, ATP2B1, ATP2B2), SLC8A3/SLC8A1/SLC8A2, SCN5A group (SCN5A, SCN7A, SCN1B, SCN4B), CACNA1C group (CACNA1C, CACNA1D, CACNA1F, CACNA1S, CACNB1, CACNB2, CACNB3, CACNB4, CACNA2D1, CACNA2D2, CACNA2D3, CACNA2D4, CACNG1, CACNG2, CACNG3, CACNG4, CACNG5, CACNG6, CACNG7, CACNG8), RYR2, TNNI3, PLN, PPP1R1A and CREB1 group (CREB1, ATF2, ATF4, CREB3L1, CREB3L3, CREB3L4, CREB3L2, CREB3, CREB5, ATF6B) by phosphorylation.
- TNNI3 binds TPM1 group (TPM1, TPM2, TPM3, TPM4).
- TPM1 group binds ACTC1.
- ACTC1 binds MYH6 group (MYH6, MYL2, MYL3, MYL4, 105068782 [MYH6_7]).
- PLN binds ATP2A2/ATP2A3/ATP2A1.
- PPP1R1A inhibits PPP1CC/PPP1CB/PPP1CA.
- PPP1CC/PPP1CB/PPP1CA activates PLN by dephosphorylation.
- PPP2CA group (PPP2CA, PPP2CB, PPP2R1B, PPP2R1A, PPP2R2C, PPP2R2A, PPP2R2B, PPP2R3C, PPP2R3A, PPP2R3B, PPP2R5C, PPP2R5D, PPP2R5E, PPP2R5A, PPP2R5B) inhibits CACNA1C group and RYR2 by dephosphorylation.
- Calcium cation activates CALM1 group (CALM1, CALM2, CALM3, CALML4, CALML6, 105074723 [CALM]) and RYR2.
- CALM1 group activates CAMK2B group (CAMK2B, CAMK2G, CAMK2A, CAMK2D).
- CAMK2B group activates SCN5A group, CACNA1C group and RYR2 by phosphorylation.
- PPP1CC/PPP1CB/PPP1CA inhibits CACNA1C group and RYR2 by dephosphorylation.
- Calcium cation binds TNNC1.
- TNNC1 binds TNNT2 and TNNI3.
- TNNT2 binds TNNI3.
- TNNT2 dissociates from ACTC1.
- PPP2CA group inhibits PPP1R1A by dephosphorylation.
- CREM inhibits BCL2 and CREB1 group.
- L-Noradrenaline activates ADRA1A/ADRA1B/ADRA1D.
- ADRA1A/ADRA1B/ADRA1D activates GNAQ.
- GNAQ activates PLCB2 group (PLCB2, PLCB4, PLCB1, PLCB3).
- PLCB2 group activates Diacylglycerol and D-myo-Inositol 1,4,5-trisphosphate.
- Diacylglycerol activates PRKCA.
- PRKCA activates PPP1R1A by phosphorylation.
- PRKCA activates MAPK3/MAPK1.
- MAPK3/MAPK1 activates RPS6KA5.
- RPS6KA5 activates CREB1 group by phosphorylation.
- L-Adrenaline activates ADRA1A/ADRA1B/ADRA1D.
- AGT activates AGTR1/AGTR2.
- AGTR1/AGTR2 activates GNAQ.
- PPP2CA group inhibits TNNI3 by dephosphorylation.
- Calcium cation activates PRKCA.

[Genes]
- ADRB1 (105080806): beta-1 adrenergic receptor [K04141]
- ADRB2 (105069859): beta-2 adrenergic receptor [K04142]
- 105071802: guanine nucleotide-binding protein G(s) subunit alpha [K04632]
- GNAS (105071803): neuroendocrine secretory protein 55 [K04632]
- ADCY1 (105080525): adenylate cyclase type 1 [K08041; EC 4.6.1.1]
- ADCY2 (105081234): adenylate cyclase type 2 [K08042; EC 4.6.1.1]
- ADCY3 (105063873): adenylate cyclase type 3 isoform X1 [K08043; EC 4.6.1.1]
- ADCY4 (105068818): adenylate cyclase type 4 [K08044; EC 4.6.1.1]
- ADCY5 (105081635): adenylate cyclase type 5 [K08045; EC 4.6.1.1]
- ADCY6 (105076187): adenylate cyclase type 6 [K08046; EC 4.6.1.1]
- ADCY7 (105074271): adenylate cyclase type 7 isoform X1 [K08047; EC 4.6.1.1]
- ADCY8 (105082946): adenylate cyclase type 8 [K08048; EC 4.6.1.1]
- ADCY9 (105064797): adenylate cyclase type 9 [K08049; EC 4.6.1.1]
- POPDC1 (105077085): blood vessel epicardial substance [K21108]
- POPDC2 (105081595): popeye domain-containing protein 2 isoform X1 [K26206]
- POPDC3 (105077086): popeye domain-containing protein 3 [K26207]
- KCNK2 (105064553): potassium channel subfamily K member 2 [K04913]
- PRKACB (105075498): cAMP-dependent protein kinase catalytic subunit beta isoform X1 [K04345; EC 2.7.11.11]
- PRKACA (105068302): cAMP-dependent protein kinase catalytic subunit alpha isoform X1 [K04345; EC 2.7.11.11]
- ATP1A1 (105079466): sodium/potassium-transporting ATPase subunit alpha-1 [K01539; EC 7.2.2.13]
- ATP1A3 (105062463): sodium/potassium-transporting ATPase subunit alpha-3 isoform X1 [K01539; EC 7.2.2.13]
- 105069515: sodium/potassium-transporting ATPase subunit alpha-2 isoform X1 [K01539; EC 7.2.2.13]
- 105069516: sodium/potassium-transporting ATPase subunit alpha-4 [K01539; EC 7.2.2.13]
- ATP1B4 (105075952): protein ATP1B4 isoform X1 [K01540]
- ATP1B2 (105077514): sodium/potassium-transporting ATPase subunit beta-2 [K01540]
- ATP1B1 (105068071): sodium/potassium-transporting ATPase subunit beta-1 [K01540]
- ATP1B3 (105066824): sodium/potassium-transporting ATPase subunit beta-3 [K01540]
- SLC9A1 (105063448): sodium/hydrogen exchanger 1 [K05742]
- KCNQ1 (105070382): potassium voltage-gated channel subfamily KQT member 1 [K04926]
- KCNE1 (105070215): potassium voltage-gated channel subfamily E member 1 [K04894]
- ATP2B3 (105076090): LOW QUALITY PROTEIN: plasma membrane calcium-transporting ATPase 3 [K05850; EC 7.2.2.10]
- ATP2B4 (105074573): plasma membrane calcium-transporting ATPase 4 [K05850; EC 7.2.2.10]
- ATP2B1 (105067005): plasma membrane calcium-transporting ATPase 1 [K05850; EC 7.2.2.10]
- ATP2B2 (105067459): plasma membrane calcium-transporting ATPase 2 [K05850; EC 7.2.2.10]
- SLC8A3 (105074715): sodium/calcium exchanger 3 [K05849]
- SLC8A1 (105078993): sodium/calcium exchanger 1 isoform X1 [K05849]
- SLC8A2 (105062734): sodium/calcium exchanger 2 [K05849]
- SCN5A (105061825): sodium channel protein type 5 subunit alpha [K04838]
- SCN7A (105081968): sodium channel protein type 7 subunit alpha [K04839]
- SCN1B (105065021): sodium channel subunit beta-1 [K04845]
- SCN4B (105067825): sodium channel subunit beta-4 isoform X1 [K04848]
- CACNA1C (105076642): voltage-dependent L-type calcium channel subunit alpha-1C [K04850]
- CACNA1D (105079596): voltage-dependent L-type calcium channel subunit alpha-1D [K04851]
- CACNA1F (105079415): voltage-dependent L-type calcium channel subunit alpha-1F isoform X1 [K04853]
- CACNA1S (105070011): voltage-dependent L-type calcium channel subunit alpha-1S [K04857]
- CACNB1 (105073272): LOW QUALITY PROTEIN: voltage-dependent L-type calcium channel subunit beta-1 [K04862]
- CACNB2 (105079228): voltage-dependent L-type calcium channel subunit beta-2 isoform X1 [K04863]
- CACNB3 (105076188): voltage-dependent L-type calcium channel subunit beta-3 isoform X1 [K04864]
- CACNB4 (105079160): voltage-dependent L-type calcium channel subunit beta-4 [K04865]
- CACNA2D1 (105062378): voltage-dependent calcium channel subunit alpha-2/delta-1 [K04858]
- CACNA2D2 (105080307): voltage-dependent calcium channel subunit alpha-2/delta-2 [K04859]
- CACNA2D3 (105079582): voltage-dependent calcium channel subunit alpha-2/delta-3 [K04860]
- CACNA2D4 (105076657): LOW QUALITY PROTEIN: voltage-dependent calcium channel subunit alpha-2/delta-4 [K04861]
- CACNG1 (105063943): voltage-dependent calcium channel gamma-1 subunit [K04866]
- CACNG2 (105073209): voltage-dependent calcium channel gamma-2 subunit [K04867]
- CACNG3 (105073668): voltage-dependent calcium channel gamma-3 subunit [K04868]
- CACNG4 (105063964): voltage-dependent calcium channel gamma-4 subunit [K04869]
- CACNG5 (105063942): voltage-dependent calcium channel gamma-5 subunit [K04870]
- CACNG6 (105074480): voltage-dependent calcium channel gamma-6 subunit [K04871]
- CACNG7 (105074323): voltage-dependent calcium channel gamma-7 subunit [K04872]
- CACNG8 (105074324): voltage-dependent calcium channel gamma-8 subunit [K04873]
- 105074723: calmodulin-like [K02183]
- CALM1 (105079857): calmodulin [K02183]
- CALM2 (105079032): calmodulin [K02183]
- CALM3 (105062547): calmodulin [K02183]
- CALML4 (105069522): calmodulin-like protein 4 [K02183]
- CALML6 (105071194): LOW QUALITY PROTEIN: calmodulin-like protein 6 [K02183]
- CAMK2B (105080692): calcium/calmodulin-dependent protein kinase type II subunit beta [K04515; EC 2.7.11.17]
- CAMK2G (105075360): calcium/calmodulin-dependent protein kinase type II subunit gamma [K04515; EC 2.7.11.17]
- CAMK2A (105074295): calcium/calmodulin-dependent protein kinase type II subunit alpha isoform X1 [K04515; EC 2.7.11.17]
- CAMK2D (105067142): calcium/calmodulin-dependent protein kinase type II subunit delta [K04515; EC 2.7.11.17]
- RYR2 (105075121): ryanodine receptor 2 [K04962]
- PPP2CA (105082124): serine/threonine-protein phosphatase 2A catalytic subunit alpha isoform [K04382; EC 3.1.3.16]
- PPP2CB (105067621): serine/threonine-protein phosphatase 2A catalytic subunit beta isoform [K04382; EC 3.1.3.16]
- PPP2R1B (105080043): serine/threonine-protein phosphatase 2A 65 kDa regulatory subunit A beta isoform [K03456]
- PPP2R1A (105067189): serine/threonine-protein phosphatase 2A 65 kDa regulatory subunit A alpha isoform [K03456]
- PPP2R2C (105083253): protein phosphatase 2, regulatory subunit B, gamma [K04354]
- PPP2R2A (105063763): serine/threonine-protein phosphatase 2A 55 kDa regulatory subunit B alpha isoform isoform X1 [K04354]
- PPP2R2B (105072609): serine/threonine-protein phosphatase 2A 55 kDa regulatory subunit B beta isoform isoform X1 [K04354]
- PPP2R3C (105079146): serine/threonine-protein phosphatase 2A regulatory subunit B'' subunit gamma [K11583]
- PPP2R3A (105063244): serine/threonine-protein phosphatase 2A regulatory subunit B'' subunit alpha isoform X1 [K11583]
- PPP2R3B (105071682): serine/threonine-protein phosphatase 2A regulatory subunit B'' subunit beta [K11583]
- PPP2R5C (105079939): serine/threonine-protein phosphatase 2A 56 kDa regulatory subunit gamma isoform isoform X1 [K11584]
- PPP2R5D (105083790): serine/threonine-protein phosphatase 2A 56 kDa regulatory subunit delta isoform [K11584]
- PPP2R5E (105074656): serine/threonine-protein phosphatase 2A 56 kDa regulatory subunit epsilon isoform [K11584]
- PPP2R5A (105064526): serine/threonine-protein phosphatase 2A 56 kDa regulatory subunit alpha isoform [K11584]
- PPP2R5B (105070655): serine/threonine-protein phosphatase 2A 56 kDa regulatory subunit beta isoform [K11584]
- PPP1CC (105080605): serine/threonine-protein phosphatase PP1-gamma catalytic subunit [K06269; EC 3.1.3.16]
- PPP1CB (105063807): serine/threonine-protein phosphatase PP1-beta catalytic subunit [K06269; EC 3.1.3.16]
- PPP1CA (105070330): LOW QUALITY PROTEIN: serine/threonine-protein phosphatase PP1-alpha catalytic subunit [K06269; EC 3.1.3.16]
- TNNC1 (105080178): troponin C, slow skeletal and cardiac muscles [K05865]
- TNNI3 (105074354): troponin I, cardiac muscle [K12044]
- TNNT2 (105070008): troponin T, cardiac muscle [K12045]
- TPM1 (105080445): tropomyosin alpha-1 chain [K10373]
- TPM2 (105067328): tropomyosin beta chain isoform X1 [K10374]
- TPM3 (105068190): tropomyosin alpha-3 chain isoform X1 [K09290]
- TPM4 (105082520): tropomyosin alpha-4 chain isoform X1 [K10375]
- ACTC1 (105076871): actin, alpha cardiac muscle 1 [K12314]
- 105068782: myosin-7 isoform X1 [K17751]
- MYH6 (105068784): myosin-6 [K17751]
- MYL2 (105080603): myosin regulatory light chain 2, ventricular/cardiac muscle isoform [K10351]
- MYL3 (105072924): myosin light chain 3 [K12749]
- MYL4 (105069805): myosin light chain 4 [K12750]
- PLN (105077171): cardiac phospholamban [K05852]
- ATP2A2 (105080703): sarcoplasmic/endoplasmic reticulum calcium ATPase 2 [K05853; EC 7.2.2.10]
- ATP2A3 (105080845): sarcoplasmic/endoplasmic reticulum calcium ATPase 3 [K05853; EC 7.2.2.10]
- ATP2A1 (105082851): sarcoplasmic/endoplasmic reticulum calcium ATPase 1 isoform X1 [K05853; EC 7.2.2.10]
- AGT (105075087): angiotensinogen [K09821]
- AGTR1 (105081270): type-1 angiotensin II receptor [K04166]
- AGTR2 (105062985): type-2 angiotensin II receptor [K04167]
- ADRA1A (105063808): alpha-1A adrenergic receptor isoform X1 [K04135]
- ADRA1B (105065254): alpha-1B adrenergic receptor [K04136]
- ADRA1D (105083064): alpha-1D adrenergic receptor [K04137]
- GNAQ (105067298): guanine nucleotide-binding protein G(q) subunit alpha [K04634]
- PLCB2 (105077045): 1-phosphatidylinositol 4,5-bisphosphate phosphodiesterase beta-2 [K05858; EC 3.1.4.11]
- PLCB4 (105082996): 1-phosphatidylinositol 4,5-bisphosphate phosphodiesterase beta-4 [K05858; EC 3.1.4.11]
- PLCB1 (105082997): 1-phosphatidylinositol 4,5-bisphosphate phosphodiesterase beta-1 isoform X1 [K05858; EC 3.1.4.11]
- PLCB3 (105070632): 1-phosphatidylinositol 4,5-bisphosphate phosphodiesterase beta-3 [K05858; EC 3.1.4.11]
- PRKCA (105063941): protein kinase C alpha type [K02677; EC 2.7.11.13]
- PPP1R1A (105076319): protein phosphatase 1 regulatory subunit 1A [K08050]
- MAPK3 (105082839): mitogen-activated protein kinase 3 [K04371; EC 2.7.11.24]
- MAPK1 (105069349): mitogen-activated protein kinase 1 [K04371; EC 2.7.11.24]
- RPS6KA5 (105079861): ribosomal protein S6 kinase alpha-5 [K04445; EC 2.7.11.1]
- CREB1 (105072963): cyclic AMP-responsive element-binding protein 1 isoform X1 [K05870]
- ATF2 (105073454): cyclic AMP-dependent transcription factor ATF-2 [K04450]
- ATF4 (105073101): cyclic AMP-dependent transcription factor ATF-4 [K04374]
- CREB3L1 (105076770): cyclic AMP-responsive element-binding protein 3-like protein 1 [K09048]
- CREB3L3 (105078379): cyclic AMP-responsive element-binding protein 3-like protein 3 [K09048]
- CREB3L4 (105068196): cyclic AMP-responsive element-binding protein 3-like protein 4 isoform X1 [K09048]
- CREB3L2 (105063046): cyclic AMP-responsive element-binding protein 3-like protein 2 [K09048]
- CREB3 (105067333): LOW QUALITY PROTEIN: cyclic AMP-responsive element-binding protein 3 [K09048]
- CREB5 (105082021): cyclic AMP-responsive element-binding protein 5 isoform X1 [K09047]
- ATF6B (105074031): cyclic AMP-dependent transcription factor ATF-6 beta [K09049]
- CREM (105078511): cAMP-responsive element modulator isoform X1 [K09052]
- BCL2 (105073903): LOW QUALITY PROTEIN: apoptosis regulator Bcl-2 [K02161]
- RAPGEF3 (105076166): rap guanine nucleotide exchange factor 3 isoform X1 [K08014]
- RAPGEF4 (105073438): rap guanine nucleotide exchange factor 4 isoform X1 [K04351]
- MAPK13 (105064175): mitogen-activated protein kinase 13 [K04441; EC 2.7.11.24]
- MAPK14 (105064176): mitogen-activated protein kinase 14 isoform X1 [K04441; EC 2.7.11.24]
- MAPK12 (105070806): mitogen-activated protein kinase 12 isoform X1 [K04441; EC 2.7.11.24]
- MAPK11 (105070807): mitogen-activated protein kinase 11 [K04441; EC 2.7.11.24]
- GNAI2 (105080234): guanine nucleotide-binding protein G(i) subunit alpha-2 [K04630]
- GNAI1 (105062385): guanine nucleotide-binding protein G(i) subunit alpha-1 [K04630]
- GNAI3 (105063651): guanine nucleotide-binding protein G(k) subunit alpha [K04630]
- PIK3CG (105062421): phosphatidylinositol 4,5-bisphosphate 3-kinase catalytic subunit gamma isoform isoform X1 [K21289; EC 2.7.1.153]
- PIK3R6 (105077550): phosphoinositide 3-kinase regulatory subunit 6 isoform X1 [K21290]
- PIK3R5 (105077591): LOW QUALITY PROTEIN: phosphoinositide 3-kinase regulatory subunit 5 [K21290]
- AKT1 (105079975): RAC-alpha serine/threonine-protein kinase [K04456; EC 2.7.11.1]
- AKT3 (105083596): RAC-gamma serine/threonine-protein kinase [K04456; EC 2.7.11.1]
- AKT2 (105062855): RAC-beta serine/threonine-protein kinase [K04456; EC 2.7.11.1]

[Compounds on the reference map, across all species]
Calcium cation; H+; Diacylglycerol; Potassium cation; L-Noradrenaline; 3',5'-Cyclic AMP; L-Adrenaline; D-myo-Inositol 1,4,5-trisphosphate; Sodium cation; Isoproterenol

[Related pathways]
- Calcium signaling pathway; PI3K-Akt signaling pathway; Cardiac muscle contraction
